Organism: Zea mays
Source: MapMan bin assignment (MapMan store resource 537)

Genes assigned to this bin (2):
- LOC100192687 (uncharacterized LOC100192687)
- LOC100279535

MapMan bin: Photosynthesis > photorespiration > glycolate oxidase
Identifier: 1.3.2
Parent bin: Photosynthesis > photorespiration
